One subsystem of EMBL GEMs Terribacillus halophilus T h1, a genome-scale metabolic model of Terribacillus halophilus T h1: 13 reactions and 8 genes.
The model file names no subsystems; reactions are grouped by the subsystem or pathway that their identifiers have in BiGG, VMH, KEGG or MetaCyc, so a group may be only a fragment of its pathway.

reaction | equation | compartment | EC | gene rule | PMID
3  nucleotidase  3  AMP | H2O + 3'-AMP → Adenosine + Phosphate | cytosol | 3.1.3.6 | WP_077310476.1 | -
3  nucleotidase  3  UMP | H2O + 3'-UMP → Phosphate + Uridine | cytosol | 3.1.3.6 | WP_077310476.1 | -
3  nucleotidase  3  cMP | H2O + 3'-cmp → Cytidine + Phosphate | cytosol | 3.1.3.6 | WP_077310476.1 | -
3  nucleotidase  guanosine 3  phosphate | H2O + 3'-GMP → Guanosine + Phosphate | cytosol | 3.1.3.6 | WP_077310476.1 | -
Deoxycytidine kinase | ATP + Deoxycytidine → ADP + DCMP + H+ | cytosol | 2.7.1.145, 2.7.1.213, 2.7.1.74 | WP_077305942.1 | -
Deoxyinosine kinase | ATP + Deoxyinosine → ADP + DIMP | cytosol | - | WP_077305940.1 | -
NAD kinase  GTP | GTP + NAD+ → GDP + H+ + NADP+ | cytosol | 2.7.1.23 | WP_077310178.1 | -
NAD kinase  dATP | DATP + NAD+ → DADP + H+ + NADP+ | cytosol | 2.7.1.23 | WP_077310178.1 | -
NAD kinase  dGTP | DGTP + NAD+ → DGDP + H+ + NADP+ | cytosol | 2.7.1.23 | WP_077310178.1 | -
NAD kinase  dCTP | DCTP + NAD+ → DCDP + H+ + NADP+ | cytosol | 2.7.1.23 | WP_077310178.1 | -
NAD kinase  dTTP | DTTP + NAD+ → DTDP + H+ + NADP+ | cytosol | 2.7.1.23 | WP_077310178.1 | -
Phosphoribosylformylglycinamidine synthase | ATP + N2-Formyl-N1-(5-phospho-D-ribosyl)glycinamide + L-Glutamine + H2O → ADP + 2-(Formamido)-N1-(5-phospho-D-ribosyl)acetamidine + L-Glutamate + 2 H+ + Phosphate | cytosol | 6.3.5.3 | WP_077304747.1 and WP_077304750.1 and WP_077304753.1 | -
Phosphoribosylaminoimidazole synthetase | ATP + 2-(Formamido)-N1-(5-phospho-D-ribosyl)acetamidine → ADP + 5-amino-1-(5-phospho-D-ribosyl)imidazole + H+ + Phosphate | cytosol | 6.3.3.1 | WP_077304741.1 | -

Genes: WP_077310476.1, WP_077305942.1, WP_077305940.1, WP_077310178.1, WP_077304741.1, WP_077304747.1, WP_077304750.1, WP_077304753.1

Subsystem: Nucleotides and nucleic acids